Pathway: Integrated stress response (ISR) signaling pathway - Mycolicibacterium austroafricanum
KEGG pathway maus04156
Organism: Mycolicibacterium austroafricanum (Prokaryotes > Bacteria > Actinomycetota > Mycolicibacterium)
The steps and any description are KEGG's general ones. This genome's genes are matched to them by orthology.
Only part of this genome's gene assignments is listed here.
Class: Cellular Processes > Cell growth and death

Genes:
- dnaK (JN090_02060): molecular chaperone DnaK [K04043]
- groL (JN090_02660): chaperonin GroEL [K04077; EC 5.6.1.7]
- groL (JN090_06170): chaperonin GroEL [K04077; EC 5.6.1.7]
- htpG (JN090_07995): molecular chaperone HtpG [K04079]
